# Porphyrin metabolism - Bacillus velezensis YAU B9601-Y2
KEGG pathway bqy00860
Organism: Bacillus velezensis YAU B9601-Y2 (Prokaryotes > Bacteria > Bacilli > Bacillus)
Projected from a reference pathway through KEGG orthologs, so not all of it need apply to this organism.
Class: Metabolism > Metabolism of cofactors and vitamins

Porphyrins are a group of chemical compounds with the backbone ring structure consisting of four linked pyrrole units. Metal complexes of porphyrins, as well as those of corrinoids with the one-carbon shorter ring structure, play important biological roles. They include iron-containing heme, magnesium-containing chlorophyll, nickel-containing coenzyme F430 and cobalt-containing cobamide (such as vitamin B12 coenzyme) as shown in this map.

Heme biosynthesis, bacteria, glutamyl-tRNA => coproporphyrin III => heme (module M00926, complete in this genome):
Step 1: L-Glutamyl-tRNA(Glu) => (S)-4-Amino-5-oxopentanoate. L-Glutamyl-tRNA(Glu) + NADPH + H+ <=> (S)-4-Amino-5-oxopentanoate + tRNA(Glu) + NADP+ (R04109, EC 1.2.1.70). Catalysed by glutamyl-tRNA reductase: hemA (MUS_3082).
Step 2: (S)-4-Amino-5-oxopentanoate => 5-Aminolevulinate. 5-Aminolevulinate <=> (S)-4-Amino-5-oxopentanoate (R02272, EC 5.4.3.8). Catalysed by glutamate-1-semialdehyde 2,1-aminomutase: gsaB (MUS_0893), hemL (MUS_3077).
Step 3: 5-Aminolevulinate => Porphobilinogen. 2 5-Aminolevulinate <=> Porphobilinogen + 2 H2O (R00036, EC 4.2.1.24). Catalysed by porphobilinogen synthase: hemB (MUS_3078).
Step 4: Porphobilinogen => Hydroxymethylbilane. 4 Porphobilinogen + H2O <=> Hydroxymethylbilane + 4 Ammonia (R00084, EC 2.5.1.61). Catalysed by hydroxymethylbilane synthase: hemC (MUS_3080).
Step 5: Hydroxymethylbilane => Uroporphyrinogen III. Hydroxymethylbilane <=> Uroporphyrinogen III + H2O (R03165, EC 4.2.1.75). Catalysed by uroporphyrinogen-III synthase: hemD (MUS_1312), hemD1 (MUS_3079); uroporphyrinogen III methyltransferase / synthase: nasF (MUS_0309).
Step 6: Uroporphyrinogen III => Coproporphyrinogen III. Uroporphyrinogen III <=> Coproporphyrinogen III + 4 CO2 (R03197, EC 4.1.1.37). Catalysed by uroporphyrinogen decarboxylase: hemE (MUS_1064).
Step 7: Coproporphyrinogen III => Coproporphyrin III. Coproporphyrinogen III + 3 Oxygen <=> Coproporphyrin III + 3 Hydrogen peroxide (R04178, EC 1.3.3.15). Catalysed by protoporphyrinogen/coproporphyrinogen III oxidase: hemY (MUS_1066).
Step 8: Coproporphyrin III => Fe-coproporphyrin III. Fe-coproporphyrin III + 2 H+ <=> Coproporphyrin III + Fe2+ (R11329, EC 4.99.1.9). Catalysed by protoporphyrin/coproporphyrin ferrochelatase: hemH (MUS_1065).
Step 9: Fe-coproporphyrin III => Heme. Fe-coproporphyrin III + 2 Hydrogen peroxide <=> Heme + 2 CO2 + 4 H2O (R11522, EC 1.3.98.5). Catalysed by hydrogen peroxide-dependent heme synthase: ywfI (MUS_4145).

Siroheme biosynthesis, glutamyl-tRNA => siroheme (module M00846, complete in this genome):
Step 1: L-Glutamyl-tRNA(Glu) => (S)-4-Amino-5-oxopentanoate. Reaction R04109 (hemA), as in step 1 of module M00926.
Step 2: (S)-4-Amino-5-oxopentanoate => 5-Aminolevulinate. Reaction R02272 (gsaB, hemL), as in step 2 of module M00926.
Step 3: 5-Aminolevulinate => Porphobilinogen. Reaction R00036 (hemB), as in step 3 of module M00926.
Step 4: Porphobilinogen => Hydroxymethylbilane. Reaction R00084 (hemC), as in step 4 of module M00926.
Step 5: Hydroxymethylbilane => Uroporphyrinogen III. Reaction R03165 (hemD, hemD1, nasF), as in step 5 of module M00926.
Step 6: Uroporphyrinogen III => Precorrin 2. 2 S-Adenosyl-L-methionine + Uroporphyrinogen III <=> 2 S-Adenosyl-L-homocysteine + Precorrin 2 (R03194, EC 2.1.1.107). Catalysed by uroporphyrin-III C-methyltransferase: ylnD (MUS_1711); uroporphyrinogen III methyltransferase / synthase: nasF.
Step 7: Precorrin 2 => Sirohydrochlorin. Precorrin 2 + NAD+ <=> Sirohydrochlorin + NADH + H+ (R03947, EC 1.3.1.76). Catalysed by precorrin-2 dehydrogenase: ylnF (MUS_1713).
Step 8: Sirohydrochlorin => Siroheme. Siroheme + 2 H+ <=> Fe2+ + Sirohydrochlorin (R02864, EC 4.99.1.4). Catalysed by sirohydrochlorin ferrochelatase: sirB (MUS_1712).

Heme biosynthesis, plants and bacteria, glutamate => heme (module M00121, partly present):
Step 1: L-Glutamate => L-Glutamyl-tRNA(Glu). Reaction R05578. No gene is listed for this step.
Step 2: L-Glutamyl-tRNA(Glu) => (S)-4-Amino-5-oxopentanoate. Reaction R04109 (hemA), as in step 1 of module M00926.
Step 3: (S)-4-Amino-5-oxopentanoate => 5-Aminolevulinate. Reaction R02272 (gsaB, hemL), as in step 2 of module M00926.
Step 4: 5-Aminolevulinate => Porphobilinogen. Reaction R00036 (hemB), as in step 3 of module M00926.
Step 5: Porphobilinogen => Hydroxymethylbilane. Reaction R00084 (hemC), as in step 4 of module M00926.
Step 6: Hydroxymethylbilane => Uroporphyrinogen III. Reaction R03165 (hemD, hemD1, nasF), as in step 5 of module M00926.
Step 7: Uroporphyrinogen III => Coproporphyrinogen III. Reaction R03197 (hemE), as in step 6 of module M00926.
Step 8: Coproporphyrinogen III => Protoporphyrinogen IX. Coproporphyrinogen III + 2 S-Adenosyl-L-methionine <=> Protoporphyrinogen IX + 2 CO2 + 2 L-Methionine + 2 5'-Deoxyadenosine (R06895, EC 1.3.98.3). Catalysed by oxygen-independent coproporphyrinogen III oxidase: hemZ (MUS_1024), hemN (MUS_2845).
Step 9: Protoporphyrinogen IX => Protoporphyrin. Protoporphyrinogen IX + 3 Oxygen <=> Protoporphyrin + 3 Hydrogen peroxide (R03222, EC 1.3.3.4). Catalysed by protoporphyrinogen/coproporphyrinogen III oxidase: hemY.
Step 10: Protoporphyrin => Heme. Protoporphyrin + Fe2+ <=> Heme + 2 H+ (R00310, EC 4.98.1.1). Catalysed by protoporphyrin/coproporphyrin ferrochelatase: hemH.

Further reactions:
  Cob(II)yrinate a,c diamide => Adenosyl cobyrinate a,c diamide. 2 ATP + 2 Cob(II)yrinate a,c diamide + [Reduced NADPH---hemoprotein reductase] <=> 2 Triphosphate + 2 Adenosyl cobyrinate a,c diamide + [Oxidized NADPH---hemoprotein reductase] (R12184, EC 2.5.1.17). Catalysed by cob(I)alamin adenosyltransferase: yvqK (MUS_3621).
  Cob(I)yrinate a,c diamide => Adenosyl cobyrinate a,c diamide. Cob(I)yrinate a,c diamide + ATP <=> Adenosyl cobyrinate a,c diamide + Triphosphate (R05220, EC 2.5.1.17). Catalysed by cob(I)alamin adenosyltransferase: yvqK.
  Uroporphyrinogen I => Coproporphyrinogen I. Uroporphyrinogen I <=> Coproporphyrinogen I + 4 CO2 (R04972, EC 4.1.1.37). Catalysed by uroporphyrinogen decarboxylase: hemE.
  Heme => Heme O. Heme + H2O + trans,trans-Farnesyl diphosphate <=> Heme O + Diphosphate (R07411, EC 2.5.1.141). Catalysed by heme o synthase: ctaB1 (MUS_0849), ctaB (MUS_1634).
  Heme O => Heme A. Heme O + H2O + 2 Acceptor <=> Heme A + 2 Reduced acceptor (R07412, EC 1.17.99.9). Catalysed by heme a synthase: ctaA (MUS_1633).
  Heme => 5-Oxo-delta-bilirubin + Fe2+. Heme + 5 Reduced acceptor + 4 Oxygen <=> 5-Oxo-delta-bilirubin + Fe2+ + Formaldehyde + 5 Acceptor + 4 H2O (R10468, EC 1.14.99.48). Catalysed by heme oxygenase (staphylobilin-producing): yetG (MUS_0716).
  Cob(I)alamin => Cobamide coenzyme. ATP + Cob(I)alamin <=> Triphosphate + Cobamide coenzyme (R01492, EC 2.5.1.17). Catalysed by cob(I)alamin adenosyltransferase: yvqK.
  Cobinamide => Adenosyl cobinamide. ATP + Cobinamide <=> Triphosphate + Adenosyl cobinamide (R07268, EC 2.5.1.17). Catalysed by cob(I)alamin adenosyltransferase: yvqK.

Compounds on the reference map, across all species:
L-Glutamate; Heme; Glycine; L-Threonine; Cobamide coenzyme; 5-Aminolevulinate; Bilirubin; Biliverdin; Cytochrome c; Cob(II)alamin; Siroheme; Cob(I)alamin; Porphobilinogen; Aquacob(III)alamin; Hydroxymethylbilane; Uroporphyrinogen III; Protoporphyrinogen IX; Hemoglobin; Chlorophyllide; Protoporphyrin; Precorrin 2; Uroporphyrin III; 4,5-Dioxopentanoate; Cyanocobalamin; Protochlorophyllide; L-Glutamyl-tRNA(Glu); Transferrin[Fe(II)]2; Dimethylbenzimidazole; Transferrin[Fe(III)]2; (R)-1-Aminopropan-2-ol; Coproporphyrinogen III; Aminoimidazole ribotide; Magnesium protoporphyrin; (S)-4-Amino-5-oxopentanoate; D-1-Aminopropan-2-ol O-phosphate; Magnesium protoporphyrin monomethyl ester; N1-(5-Phospho-alpha-D-ribosyl)-5,6-dimethylbenzimidazole; Chlorophyll a; Chlorophyll b; Uroporphyrinogen I; Uroporphyrin I; Coproporphyrinogen I; Coproporphyrin I; Coproporphyrin III; Precorrin 3A; Cobyrinate; Cobinamide; alpha-Ribazole; Coenzyme F430; Sirohydrochlorin; Apoferritin; Apotransferrin; Oxyhemoglobin; Myoglobin; Cytochrome a; Catalase; Peroxidase; (3Z)-Phycocyanobilin; Bilirubin beta-diglucuronide; L-Urobilinogen; I-Urobilinogen; D-Urobilinogen; L-Urobilin; Urobilin; D-Urobilin; Pheophytin a; Bacteriopheophytin; (3Z)-Phycoerythrobilin; (3Z)-Phytochromobilin; Precorrin 6Y; Precorrin 6X; Hydrogenobyrinate; Precorrin 3B; Precorrin 4; Precorrin 8X; Precorrin 5; Hydrogenobyrinate a,c diamide; Cob(II)yrinate a,c diamide; Cob(I)yrinate a,c diamide; Adenosyl cobyrinate a,c diamide; Adenosyl cobyrinate hexaamide; Adenosyl cobinamide; Adenosyl cobinamide phosphate; Adenosine-GDP-cobinamide; Bacteriochlorophyll a; Bacteriochlorophyll b; Cobalt-sirohydrochlorin; Cobalt-precorrin 4; Cobalt-precorrin 6; Cobalt-dihydro-precorrin 6; Cobalt-precorrin 8; 15,16-Dihydrobiliverdin; 13(1)-Hydroxy-magnesium-protoporphyrin IX 13-monomethyl ester; 13(1)-Oxo-magnesium-protoporphyrin IX 13-monomethyl ester; Divinylprotochlorophyllide; Divinyl chlorophyllide a; Divinylchlorophyll a; Zn-Bacteriochlorophyll a; L-Threonine O-3-phosphate; Fe2+; Fe3+; Heme A; Heme O; Cobalt-precorrin 5A; Cobalt-precorrin 5B; Cobalt-precorrin 7; 7(1)-Hydroxychlorophyllide a; Chlorophyllide b; Cobalt-factor III; Pheophorbide a; Red chlorophyll catabolite; Pyropheophorbide a; Primary fluorescent chlorophyll catabolite; 7(1)-Hydroxychlorophyll a; 3-Vinylbacteriochlorophyllide a; 3-Hydroxyethylbacteriochlorophyllide a; 3-Hydroxyethylchlorophyllide a; Bacteriochlorophyllide a; Bacteriochlorophyllide b; 8-Ethyl-12-methyl-3-vinylbacteriochlorophyllide d; Bacteriochlorophyllide d; Bacteriochlorophyllide c; Bacteriochlorophyll d; Bacteriochlorophyll c; Ferritin; 5-Oxo-delta-bilirubin; Geranylgeranyl bacteriochlorophyllide a; Fe-coproporphyrin III; 8,12-Diethyl-3-vinylbacteriochlorophyllide d; 12-Ethyl-8-propyl-3-vinylbacteriochlorophyllide d; 12-Ethyl-8-isobutyl-3-vinylbacteriochlorophyllide d; 8-Ethyl-12-methylbacteriochlorophyllide d; 8,12-Diethylbacteriochlorophyllide d; 12-Ethyl-8-propylbacteriochlorophyllide d; 12-Ethyl-8-isobutylbacteriochlorophyllide d; Geranylgeranyl bacteriochlorophyllide b; Nickel-sirohydrochlorin; Nickel-sirohydrochlorin a,c-diamide; 15,17(3)-Seco-F430-17(3)-acid; Bacteriochlorophyllide e; Biliverdin-IX-delta; Biliverdin-IX-beta; 5-Hydroxybenzimidazole; 12,18-Didecarboxysiroheme; Dihydro-heme d1; Heme d1; 5-Methoxybenzimidazole; 5-Methoxy-6-methylbenzimidazole

Modules complete in this genome:
  Siroheme biosynthesis, glutamyl-tRNA => siroheme (M00846)
  Heme biosynthesis, bacteria, glutamyl-tRNA => coproporphyrin III => heme (M00926)

Related pathways:
  Purine metabolism; Alanine, aspartate and glutamate metabolism; Glycine, serine and threonine metabolism; Riboflavin metabolism
